Organism: Allium sativum
Source: MapMan bin assignment (PLAZA 5.0)

Phytochrome photoreceptor (5):
Asa0G04811, Asa2G02082, Asa4G03939, Asa4G03940, Asa6G00093

PHY-A translocation regulator (1):
Asa5G02650

Substrate adaptor module of CUL4-DDB1 ubiquitin ligase complex (5):
Asa4G03707, Asa6G05427, Asa7G00625, Asa1G04169, Asa3G02968

Substrate adaptor of phytochrome signalling SCF ubiquitin ligase (2):
Asa6G02805, Asa6G02955

Substrate adaptor of phytochrome signalling SCF ubiquitin ligase (2):
Asa1G01344, Asa0G02771

Transcriptional regulator (6):
Asa8G03334, Asa2G06268, Asa1G02508, Asa7G02139, Asa0G03798, Asa2G05559

Phytochrome-mediated agravitropism (1):
Asa5G03339

MapMan bin: External stimuli response > light > red/far red light
Identifier: 26.1.1
Parent bin: External stimuli response > light
Child terms with annotated genes: External stimuli response > light > red/far red light > phytochrome photoreceptor (PHY) (5); External stimuli response > light > red/far red light > PHY-A translocation regulator (FHY1/FHL) (1); External stimuli response > light > red/far red light > substrate adaptor module of CUL4-DDB1 ubiquitin ligase complex (5); External stimuli response > light > red/far red light > substrate adaptor of  phytochrome signalling SCF ubiquitin ligase (EID1) (2); External stimuli response > light > red/far red light > substrate adaptor of phytochrome signalling SCF ubiquitin ligase (AFR) (2); External stimuli response > light > red/far red light > transcriptional regulator (PIF) (6); External stimuli response > light > red/far red light > phytochrome-mediated agravitropism (1)
